One subsystem of EMBL GEMs Kribbella catacumbae DSM 19601, a genome-scale metabolic model of Kribbella catacumbae DSM 19601: 151 reactions and 83 genes.
The model file names no subsystems; reactions are grouped by the subsystem or pathway that their identifiers have in BiGG, VMH, KEGG or MetaCyc, so a group may be only a fragment of its pathway.

- 1,2-Diacyl-sn-glycerol (ditetradec-7-enoyl, n-C14:1) [periplasm] -> 1,2-Diacyl-sn-glycerol (ditetradec-7-enoyl, n-C14:1) [cytosol]. 1,2 diacylglycerol transport via flipping (periplasm to cytoplasm, n-C14:1), no gene assigned.
- 1,2-Diacyl-sn-glycerol (dihexadecanoyl, n-C16:0) [periplasm] -> 1,2-Diacyl-sn-glycerol (dihexadecanoyl, n-C16:0) [cytosol]. 1,2 diacylglycerol transport via flipping (periplasm to cytoplasm, n-C16:0), no gene assigned.
- 1,2-Diacyl-sn-glycerol (dihexadec-9-enoyl, n-C16:1) [periplasm] -> 1,2-Diacyl-sn-glycerol (dihexadec-9-enoyl, n-C16:1) [cytosol]. 1,2 diacylglycerol transport via flipping (periplasm to cytoplasm, n-C16:1), no gene assigned.
- 2-Acyl-sn-glycero-3-phosphoethanolamine (n-C12:0) [periplasm] -> 2-Acyl-sn-glycero-3-phosphoethanolamine (n-C12:0) [cytosol]. 2-Acyl-sn-glycero-3-phosphoethanolamine (n-C12:0) transporter via facilitated diffusion (periplasm), no gene assigned.
- 2-Acyl-sn-glycero-3-phosphoethanolamine (n-C14:0) [periplasm] -> 2-Acyl-sn-glycero-3-phosphoethanolamine (n-C14:0) [cytosol]. 2-Acyl-sn-glycero-3-phosphoethanolamine (n-C14:0) transporter via facilitated diffusion (periplasm), no gene assigned.
- 2-Acyl-sn-glycero-3-phosphoethanolamine (n-C14:1) [periplasm] -> 2-Acyl-sn-glycero-3-phosphoethanolamine (n-C14:1) [cytosol]. 2-Acyl-sn-glycero-3-phosphoethanolamine (n-C14:1) transporter via facilitated diffusion (periplasm), no gene assigned.
- 2-Acyl-sn-glycero-3-phosphoethanolamine (n-C16:0) [periplasm] -> 2-Acyl-sn-glycero-3-phosphoethanolamine (n-C16:0) [cytosol]. 2-Acyl-sn-glycero-3-phosphoethanolamine (n-C16:0) transporter via facilitated diffusion (periplasm), no gene assigned.
- 2-Acyl-sn-glycero-3-phosphoethanolamine (n-C16:1) [periplasm] -> 2-Acyl-sn-glycero-3-phosphoethanolamine (n-C16:1) [cytosol]. 2-Acyl-sn-glycero-3-phosphoethanolamine (n-C16:1) transporter via facilitated diffusion (periplasm), no gene assigned.
- 2-Acyl-sn-glycero-3-phosphoethanolamine (n-C18:0) [periplasm] -> 2-Acyl-sn-glycero-3-phosphoethanolamine (n-C18:0) [cytosol]. 2-Acyl-sn-glycero-3-phosphoethanolamine (n-C18:0) transporter via facilitated diffusion (periplasm), no gene assigned.
- 2-Acyl-sn-glycero-3-phosphoethanolamine (n-C18:1) [periplasm] -> 2-Acyl-sn-glycero-3-phosphoethanolamine (n-C18:1) [cytosol]. 2-Acyl-sn-glycero-3-phosphoethanolamine (n-C18:1) transporter via facilitated diffusion (periplasm), no gene assigned.
- 2-Acyl-sn-glycero-3-phosphoglycerol (n-C12:0) [periplasm] -> 2-Acyl-sn-glycero-3-phosphoglycerol (n-C12:0) [cytosol]. 2-Acyl-sn-glycero-3-phosphoglycerol (n-C12:0) transporter via facilitated diffusion (periplasm), no gene assigned.
- 2-Acyl-sn-glycero-3-phosphoglycerol (n-C14:0) [periplasm] -> 2-Acyl-sn-glycero-3-phosphoglycerol (n-C14:0) [cytosol]. 2-Acyl-sn-glycero-3-phosphoglycerol (n-C14:0) transporter via facilitated diffusion (periplasm), no gene assigned.
- 2-Acyl-sn-glycero-3-phosphoglycerol (n-C14:1) [periplasm] -> 2-Acyl-sn-glycero-3-phosphoglycerol (n-C14:1) [cytosol]. 2-Acyl-sn-glycero-3-phosphoglycerol (n-C14:1) transporter via facilitated diffusion (periplasm), no gene assigned.
- 2-Acyl-sn-glycero-3-phosphoglycerol (n-C16:0) [periplasm] -> 2-Acyl-sn-glycero-3-phosphoglycerol (n-C16:0) [cytosol]. 2-Acyl-sn-glycero-3-phosphoglycerol (n-C16:0) transporter via facilitated diffusion (periplasm), no gene assigned.
- 2-Acyl-sn-glycero-3-phosphoglycerol (n-C16:1) [periplasm] -> 2-Acyl-sn-glycero-3-phosphoglycerol (n-C16:1) [cytosol]. 2-Acyl-sn-glycero-3-phosphoglycerol (n-C16:1) transporter via facilitated diffusion (periplasm), no gene assigned.
- 2-Acyl-sn-glycero-3-phosphoglycerol (n-C18:0) [periplasm] -> 2-Acyl-sn-glycero-3-phosphoglycerol (n-C18:0) [cytosol]. 2-Acyl-sn-glycero-3-phosphoglycerol (n-C18:0) transporter via facilitated diffusion (periplasm), no gene assigned.
- 2-Acyl-sn-glycero-3-phosphoglycerol (n-C18:1) [periplasm] -> 2-Acyl-sn-glycero-3-phosphoglycerol (n-C18:1) [cytosol]. 2-Acyl-sn-glycero-3-phosphoglycerol (n-C18:1) transporter via facilitated diffusion (periplasm), no gene assigned.
- H+ [periplasm] + 2-Dehydro-D-gluconate [periplasm] -> H+ [cytosol] + 2-Dehydro-D-gluconate [cytosol]. 2DHGLCNkt tpp, no gene assigned.
- H+ [periplasm] + 3-Methylbutanoic acid [periplasm] -> H+ [cytosol] + 3-Methylbutanoic acid [cytosol]. H+/Isovalerate symport (periplasm), encoded by WP_020389043.1 or WP_026163104.1.
- Sodium [periplasm] + 3-Methylbutanoic acid [periplasm] -> Sodium [cytosol] + 3-Methylbutanoic acid [cytosol]. Na+/Isovalerate symport (periplasm), encoded by WP_020389043.1 or WP_026163104.1.
- H+ [periplasm] + 4-Hydroxybenzaldehyde [periplasm] -> H+ [cytosol] + 4-Hydroxybenzaldehyde [cytosol]. 4-hydroxybenzoaldehyde transport in via proton symport  (periplasm), no gene assigned.
- H+ [periplasm] + 4-Hydroxyphenylacetate [periplasm] -> H+ [cytosol] + 4-Hydroxyphenylacetate [cytosol]. 4 hydroxyphenylacetate transport in via proton symport periplasm, encoded by WP_020388588.1 or WP_020390231.1.
- H+ [periplasm] + 4-Hydroxy-L-threonine [periplasm] <-> 4-Hydroxy-L-threonine [cytosol] + H+ [cytosol]. 4-hydroxy-L-threonine transport, no gene assigned.
- Acetoacetate [periplasm] + H+ [periplasm] <-> Acetoacetate [cytosol] + H+ [cytosol]. Acetoacetate transport via proton symport  (periplasm), encoded by WP_020386796.1.
- O-Acetyl-L-serine [cytosol] -> O-Acetyl-L-serine [periplasm]. O-Acetyl-L-serine export via facilitated transport, encoded by WP_020387025.1.
- Acetate [periplasm] + H+ [periplasm] <-> Acetate [cytosol] + H+ [cytosol]. Acetate reversible transport via proton symport (periplasm), encoded by WP_020389043.1 or WP_026163104.1.
- Acetate [periplasm] + Sodium [periplasm] <-> Acetate [cytosol] + Sodium [cytosol]. Na+/Acetate symport (periplasm), encoded by WP_020389043.1 or WP_026163104.1.
- Adenosine [periplasm] + H+ [periplasm] <-> Adenosine [cytosol] + H+ [cytosol]. Adenosine transport in via proton symport (periplasm), no gene assigned.
- ATP [cytosol] + H2O [cytosol] + D-Alanyl-D-alanine [periplasm] -> ADP [cytosol] + D-Alanyl-D-alanine [cytosol] + H+ [cytosol] + Phosphate [cytosol]. D-alanyl-D-alanine (DalaDala) transport via ABC system (periplasm), encoded by (WP_020385614.1 and WP_020386189.1 and WP_020386190.1 and WP_020386191.1 and WP_020389301.1) or (WP_020385614.1 and WP_020386189.1 and WP_020386190.1 and WP_020386191.1 and WP_020389908.1) or (WP_020386189.1 and WP_020386190.1 and WP_020386191.1 and WP_020387625.1 and WP_020389301.1).
- L-Arabinose [cytosol] + H+ [periplasm] -> H+ [cytosol] + L-Arabinose [periplasm]. L-arabinose transport via proton antiport (periplasm), encoded by WP_020385446.1 or WP_051084665.1.
- Arsenite [cytosol] + Sodium [periplasm] -> Sodium [cytosol] + Arsenite [periplasm]. Arsenite transporter via sodium antiport (periplasm), encoded by WP_020385339.1.
- ATP [cytosol] + H2O [cytosol] + Butanesulfonate [periplasm] -> ADP [cytosol] + Butanesulfonate [cytosol] + H+ [cytosol] + Phosphate [cytosol]. Butanesulfonate transport via ABC system (periplasm), encoded by (WP_020387697.1 and WP_020387699.1 and WP_020388893.1) or (WP_020390603.1 and WP_020390605.1 and WP_051084850.1).
- Butyrate (n-C4:0) [periplasm] + H+ [periplasm] <-> Butyrate (n-C4:0) [cytosol] + H+ [cytosol]. Butyrate transport via proton symport, reversible (periplasm), encoded by WP_020386796.1 or WP_020389043.1 or WP_026163104.1.
- Butyrate (n-C4:0) [periplasm] + Sodium [periplasm] -> Butyrate (n-C4:0) [cytosol] + Sodium [cytosol]. Butyrate transport via sodium symport (periplasm), encoded by WP_020389043.1 or WP_026163104.1.
- H+ [periplasm] + Benzyl alcohol [periplasm] -> H+ [cytosol] + Benzyl alcohol [cytosol]. Benzyl alcohol transport in via proton symport (periplasm), no gene assigned.
- H+ [periplasm] + Benzoate [periplasm] -> H+ [cytosol] + Benzoate [cytosol]. Benzoate transport in via proton symport (periplasm), encoded by WP_020389225.1.
- ATP [cytosol] + H2O [cytosol] + Cys-Gly [periplasm] -> ADP [cytosol] + Cys-Gly [cytosol] + H+ [cytosol] + Phosphate [cytosol]. L-Cysteinylglycine (Cys-Gly) transport via ABC system (periplasm), encoded by (WP_020385614.1 and WP_020386189.1 and WP_020386190.1 and WP_020386191.1 and WP_020389301.1) or (WP_020385614.1 and WP_020386189.1 and WP_020386190.1 and WP_020386191.1 and WP_020389908.1) or (WP_020386189.1 and WP_020386190.1 and WP_020386191.1 and WP_020387625.1 and WP_020389301.1).
- CO2 [periplasm] <-> CO2 [cytosol]. CO2 transporter via diffusion (periplasm), spontaneous (no gene).
- D-Carnitine [periplasm] + H+ [periplasm] <-> D-Carnitine [cytosol] + H+ [cytosol]. D-carnitine outward transport (H+ antiport), encoded by WP_020387569.1.
- L-Carnitine [periplasm] + H+ [periplasm] <-> L-Carnitine [cytosol] + H+ [cytosol]. L-carnitine outward transport (H+ antiport), encoded by WP_020387569.1.
- ATP [cytosol] + H2O [cytosol] + Crotonobetaine [periplasm] -> ADP [cytosol] + Crotonobetaine [cytosol] + H+ [cytosol] + Phosphate [cytosol]. Crotonobetaine transport via ABC system (periplasm), no gene assigned.
- Crotonobetaine [periplasm] + H+ [periplasm] <-> Crotonobetaine [cytosol] + H+ [cytosol]. Cronobetaine outward transport (H+ antiport), encoded by WP_020387569.1.
- Cytidine [periplasm] + H+ [periplasm] <-> Cytidine [cytosol] + H+ [cytosol]. Cytidine transport in via proton symport (periplasm), no gene assigned.
- D-Alanine [periplasm] + H+ [periplasm] -> D-Alanine [cytosol] + H+ [cytosol]. D-alanine transport in via proton symport (periplasm), no gene assigned.
- Deoxycytidine [periplasm] + H+ [periplasm] -> Deoxycytidine [cytosol] + H+ [cytosol]. Deoxycytidine transport in via proton symport (periplasm), no gene assigned.
- H+ [periplasm] + Deoxyribose [periplasm] <-> H+ [cytosol] + Deoxyribose [cytosol]. Deoxy D ribose transport via proton symport periplasm, no gene assigned.
- H+ [periplasm] + 1-deoxy-D-xylulose [periplasm] -> 1-deoxy-D-xylulose [cytosol] + H+ [cytosol]. 1-deoxy-d-xyluose transport, no gene assigned.
- ATP [cytosol] + H2O [cytosol] + Ethanesulfonate [periplasm] -> ADP [cytosol] + Ethanesulfonate [cytosol] + H+ [cytosol] + Phosphate [cytosol]. Ethanesulfonate transport via ABC system (periplasm), encoded by (WP_020387697.1 and WP_020387699.1 and WP_020388893.1) or (WP_020390603.1 and WP_020390605.1 and WP_051084850.1).
- Ethanol [periplasm] <-> Ethanol [cytosol]. Ethanol reversible transport via diffusion (periplasm), spontaneous (no gene).
- ATP [cytosol] + Coenzyme A [cytosol] + H+ [periplasm] + Isobutyrate [periplasm] -> AMP [cytosol] + H+ [cytosol] + Diphosphate [cytosol] + Isobutyryl-CoA [cytosol]. Fatty-acid--CoA ligase (isobutanoate transport via vectoral Co-A coupling), encoded by WP_020386247.1.
- ATP [cytosol] + Coenzyme A [cytosol] + Butyrate (n-C4:0) [periplasm] + H+ [periplasm] -> AMP [cytosol] + Butanoyl-CoA [cytosol] + H+ [cytosol] + Diphosphate [cytosol]. Fatty-acid--CoA ligase (butanoate transport via vectoral Co-A coupling), encoded by WP_020386247.1.
- ATP [cytosol] + Coenzyme A [cytosol] + H+ [periplasm] + 3-Methylbutanoic acid [periplasm] -> AMP [cytosol] + H+ [cytosol] + Diphosphate [cytosol] + Isovaleryl-CoA [cytosol]. Fatty-acid--CoA ligase (isovalerate transport via vectoral Co-A coupling), encoded by WP_020386247.1.
- GTP [cytosol] + H2O [cytosol] + Fe2+ [periplasm] -> Fe2+ [cytosol] + GDP [cytosol] + H+ [cytosol] + Phosphate [cytosol]. Iron (II) transport via ABC system (GTP) (periplasm), encoded by WP_020388388.1.
- GTP [cytosol] + H2O [cytosol] + Fe3+ [periplasm] -> Fe3+ [cytosol] + GDP [cytosol] + H+ [cytosol] + Phosphate [cytosol]. Iron (III) transport via ABC system (GTP) (periplasm), encoded by WP_020388388.1.
- ATP [cytosol] + Enterochelin [cytosol] + H2O [cytosol] -> ADP [cytosol] + H+ [cytosol] + Phosphate [cytosol] + Enterochelin [periplasm]. Enterochelin transport2 via ABC system periplasm, encoded by WP_020387010.1.
- Enterochelin [cytosol] + H+ [periplasm] -> H+ [cytosol] + Enterochelin [periplasm]. Enterochelin transport (secretion), encoded by WP_020388038.1 or WP_020389054.1.
- Formamide [cytosol] <-> Formamide [periplasm]. Formamide transport, no gene assigned.
- ATP [cytosol] + H2O [cytosol] + Sn-Glycero-3-phosphoethanolamine [periplasm] -> ADP [cytosol] + Sn-Glycero-3-phosphoethanolamine [cytosol] + H+ [cytosol] + Phosphate [cytosol]. Sn-glycerol-3-phosphoethanolamine transport via ABC system (periplasm), encoded by (WP_020384963.1 and WP_020387143.1 and WP_020390472.1 and WP_020390767.1) or (WP_020384963.1 and WP_020390471.1 and WP_020390767.1 and WP_020390799.1) or (WP_020386985.1 and WP_020387143.1 and WP_020390472.1 and WP_020390767.1).
- ATP [cytosol] + H2O [cytosol] + Glycerophosphoglycerol [periplasm] -> ADP [cytosol] + Glycerophosphoglycerol [cytosol] + H+ [cytosol] + Phosphate [cytosol]. Sn-glycerol-3-phosphoglycerol transport via ABC system (periplasm), encoded by (WP_020384963.1 and WP_020387143.1 and WP_020390472.1 and WP_020390767.1) or (WP_020384963.1 and WP_020390471.1 and WP_020390767.1 and WP_020390799.1) or (WP_020386985.1 and WP_020387143.1 and WP_020390472.1 and WP_020390767.1).
- D-Galactose [periplasm] + H+ [periplasm] -> D-Galactose [cytosol] + H+ [cytosol]. D-galactose transport in via proton symport (periplasm), encoded by WP_040454998.1 or WP_051084624.1.
- D-Galacturonate [periplasm] + H+ [periplasm] <-> D-Galacturonate [cytosol] + H+ [cytosol]. D-galacturonate transport via proton symport, reversible (periplasm), encoded by WP_020387021.1.
- ATP [cytosol] + H2O [cytosol] + D-Glucose [periplasm] -> ADP [cytosol] + D-Glucose [cytosol] + H+ [cytosol] + Phosphate [cytosol]. D-glucose transport via ABC system (periplasm) (EC 3.6.3.17), encoded by WP_020389125.1 and WP_020389127.1 and WP_020392897.1 and WP_026163112.1.
- D-Glucose [periplasm] + H+ [periplasm] -> D-Glucose [cytosol] + H+ [cytosol]. D-glucose transport in via proton symport (periplasm), encoded by WP_040454998.1 or WP_051084624.1.
- D-Glucuronate [periplasm] + H+ [periplasm] <-> D-Glucuronate [cytosol] + H+ [cytosol]. D-glucuronate transport via proton symport, reversible (periplasm), encoded by WP_020387021.1.
- L-Glutamate [periplasm] + H+ [periplasm] <-> L-Glutamate [cytosol] + H+ [cytosol]. L-glutamate transport via proton symport, reversible (periplasm), no gene assigned.
- Glycine betaine [periplasm] + H+ [periplasm] -> Glycine betaine [cytosol] + H+ [cytosol]. Glycine betaine transport via proton symport (periplasm), encoded by WP_020387569.1.
- ATP [cytosol] + H2O [cytosol] + Glycerol 3-phosphate [periplasm] -> ADP [cytosol] + Glycerol 3-phosphate [cytosol] + H+ [cytosol] + Phosphate [cytosol]. Sn-Glycerol 3-phosphate transport via ABC system (periplasm) (EC 3.6.3.20), encoded by (WP_020384963.1 and WP_020387143.1 and WP_020390472.1 and WP_020390767.1) or (WP_020384963.1 and WP_020390471.1 and WP_020390767.1 and WP_020390799.1) or (WP_020386985.1 and WP_020387143.1 and WP_020390472.1 and WP_020390767.1).
- Glycolate [periplasm] + H+ [periplasm] <-> Glycolate [cytosol] + H+ [cytosol]. Glycolate transport via proton symport, reversible (periplasm), no gene assigned.
- Glycolate [periplasm] + Sodium [periplasm] -> Glycolate [cytosol] + Sodium [cytosol]. Glycolate transport via sodium symport (periplasm), encoded by WP_026163104.1.
- Glycerol [cytosol] <-> Glycerol [periplasm]. Glycerol transport via channel (periplasm), encoded by WP_020384897.1 (can also be spontaneous).
- Guanosine [periplasm] + H+ [periplasm] -> Guanosine [cytosol] + H+ [cytosol]. Guanosine transport in via proton symport (periplasm), no gene assigned.
- H2O [periplasm] <-> H2O [cytosol]. H2O transport via diffusion (periplasm), spontaneous (no gene).
- H+ [periplasm] + Hexanoate (n-C6:0) [periplasm] <-> H+ [cytosol] + Hexanoate (n-C6:0) [cytosol]. Hexanoate transport via proton symport, reversible (periplasm), encoded by WP_020386796.1.
- ATP [cytosol] + H2O [cytosol] + L-Histidine [periplasm] -> ADP [cytosol] + H+ [cytosol] + L-Histidine [cytosol] + Phosphate [cytosol]. L-histidine transport via ABC system (periplasm) (EC 3.6.3.21), encoded by WP_020386834.1 and WP_020386835.1.
- ATP [cytosol] + H2O [cytosol] + L-Isoleucine [periplasm] -> ADP [cytosol] + H+ [cytosol] + L-Isoleucine [cytosol] + Phosphate [cytosol]. L-isoleucine transport via ABC system (periplasm), encoded by (WP_020387330.1 and WP_020388726.1 and WP_020388822.1 and WP_020388825.1 and WP_026163066.1) or (WP_020388726.1 and WP_020388822.1 and WP_020388824.1 and WP_020388825.1 and WP_026163066.1).
- Myo-Inositol [periplasm] + Sodium [periplasm] -> Myo-Inositol [cytosol] + Sodium [cytosol]. Na+/myo-inositol symporter (periplasm), encoded by WP_020388479.1.
- H+ [periplasm] + Inosine [periplasm] <-> H+ [cytosol] + Inosine [cytosol]. Inosine transport in via proton symport (periplasm), no gene assigned.
- ATP [cytosol] + H2O [cytosol] + Isethionic acid [periplasm] -> ADP [cytosol] + H+ [cytosol] + Isethionic acid [cytosol] + Phosphate [cytosol]. Isethionate transport via ABC system (periplasm), encoded by (WP_020387697.1 and WP_020387699.1 and WP_020388893.1) or (WP_020390603.1 and WP_020390605.1 and WP_051084850.1).
- Lactose [cytosol] + H+ [periplasm] -> H+ [cytosol] + Lactose [periplasm]. Lactose transport via proton aniport (periplasm), encoded by WP_020385446.1 or WP_051084665.1.
- ATP [cytosol] + H2O [cytosol] + L-Cysteate [periplasm] -> ADP [cytosol] + H+ [cytosol] + Phosphate [cytosol] + L-Cysteate [cytosol]. L-cysteate transport via ABC system (periplasm), encoded by WP_020387697.1 and WP_020387699.1 and WP_020388893.1.
- ATP [cytosol] + H2O [cytosol] + L-Leucine [periplasm] -> ADP [cytosol] + H+ [cytosol] + L-Leucine [cytosol] + Phosphate [cytosol]. L-leucine transport via ABC system (periplasm), encoded by (WP_020387330.1 and WP_020387331.1 and WP_020388726.1 and WP_020388825.1) or (WP_020387330.1 and WP_020388726.1 and WP_020388822.1 and WP_020388825.1 and WP_026163066.1) or (WP_020388726.1 and WP_020388822.1 and WP_020388824.1 and WP_020388825.1 and WP_026163066.1).
- Methanol [periplasm] <-> Methanol [cytosol]. Methanol reversible transport via diffusion (periplasm), spontaneous (no gene).
- H+ [periplasm] + Mn2+ [periplasm] -> H+ [cytosol] + Mn2+ [cytosol]. Manganese (Mn+2) transport in via proton symport (periplasm), encoded by WP_026162499.1.
- ATP [cytosol] + H2O [cytosol] + Methanesulfonate [periplasm] -> ADP [cytosol] + H+ [cytosol] + Methanesulfonate [cytosol] + Phosphate [cytosol]. Methanesulfonate transport via ABC system (periplasm), encoded by (WP_020387697.1 and WP_020387699.1 and WP_020388893.1) or (WP_020390603.1 and WP_020390605.1 and WP_051084850.1).
- H+ [periplasm] + Nitrate [periplasm] -> H+ [cytosol] + Nitrate [cytosol]. Nitrate transport in via proton symport (periplasm), no gene assigned.
- 2 H+ [periplasm] + Oxaloacetate [periplasm] -> 2 H+ [cytosol] + Oxaloacetate [cytosol]. Oxaloacetate transport via proton symport 2 H  periplasm, encoded by WP_020387069.1.
- ATP [cytosol] + H2O [cytosol] + 1,2-didodecanoyl-sn-glycerol 3-phosphate [cytosol] -> ADP [cytosol] + H+ [cytosol] + Phosphate [cytosol] + 1,2-didodecanoyl-sn-glycerol 3-phosphate [periplasm]. Phosphatidate transport via ABC system (n-C12:0, periplasm), encoded by WP_020384784.1 or WP_020386178.1.
- ATP [cytosol] + H2O [cytosol] + 1,2-ditetradecanoyl-sn-glycerol 3-phosphate [cytosol] -> ADP [cytosol] + H+ [cytosol] + Phosphate [cytosol] + 1,2-ditetradecanoyl-sn-glycerol 3-phosphate [periplasm]. Phosphatidate transport via ABC system (n-C14:0, periplasm), encoded by WP_020384784.1 or WP_020386178.1.
- ATP [cytosol] + H2O [cytosol] + 1,2-ditetradec-7-enoyl-sn-glycerol 3-phosphate [cytosol] -> ADP [cytosol] + H+ [cytosol] + Phosphate [cytosol] + 1,2-ditetradec-7-enoyl-sn-glycerol 3-phosphate [periplasm]. Phosphatidate transport via ABC system (n-C14:1, periplasm), encoded by WP_020384784.1 or WP_020386178.1.
- ATP [cytosol] + H2O [cytosol] + 1,2-dihexadecanoyl-sn-glycerol 3-phosphate [cytosol] -> ADP [cytosol] + H+ [cytosol] + Phosphate [cytosol] + 1,2-dihexadecanoyl-sn-glycerol 3-phosphate [periplasm]. Phosphatidate transport via ABC system (n-C16:0, periplasm), encoded by WP_020384784.1 or WP_020386178.1.
- ATP [cytosol] + H2O [cytosol] + 1,2-dihexadec-9-enoyl-sn-glycerol 3-phosphate [cytosol] -> ADP [cytosol] + H+ [cytosol] + Phosphate [cytosol] + 1,2-dihexadec-9-enoyl-sn-glycerol 3-phosphate [periplasm]. Phosphatidate transport via ABC system (n-C16:1, periplasm), encoded by WP_020384784.1 or WP_020386178.1.
- ATP [cytosol] + H2O [cytosol] + 1,2-dioctadecanoyl-sn-glycerol 3-phosphate [cytosol] -> ADP [cytosol] + H+ [cytosol] + Phosphate [cytosol] + 1,2-dioctadecanoyl-sn-glycerol 3-phosphate [periplasm]. Phosphatidate transport via ABC system (n-C18:0, periplasm), encoded by WP_020384784.1 or WP_020386178.1.
- ATP [cytosol] + H2O [cytosol] + 1,2-dioctadec-11-enoyl-sn-glycerol 3-phosphate [cytosol] -> ADP [cytosol] + H+ [cytosol] + Phosphate [cytosol] + 1,2-dioctadec-11-enoyl-sn-glycerol 3-phosphate [periplasm]. Phosphatidate transport via ABC system (n-C18:1, periplasm), encoded by WP_020384784.1 or WP_020386178.1.
- Sodium [periplasm] + Phenylacetic acid [periplasm] <-> Sodium [cytosol] + Phenylacetic acid [cytosol]. Phenylacetic acid transport via sodium symport MSF, no gene assigned.
- ATP [cytosol] + H2O [cytosol] + Phosphatidylethanolamine (didodecanoyl, n-C12:0) [cytosol] -> ADP [cytosol] + H+ [cytosol] + Phosphate [cytosol] + Phosphatidylethanolamine (didodecanoyl, n-C12:0) [periplasm]. Phosphatidylethanolamine transport via ABC system (n-C12:0, periplasm), encoded by WP_020384784.1 or WP_020386178.1 or WP_020387198.1.
- ATP [cytosol] + H2O [cytosol] + Phosphatidylethanolamine (ditetradecanoyl, n-C14:0) [cytosol] -> ADP [cytosol] + H+ [cytosol] + Phosphate [cytosol] + Phosphatidylethanolamine (ditetradecanoyl, n-C14:0) [periplasm]. Phosphatidylethanolamine transport via ABC system (n-C14:0, periplasm), encoded by WP_020384784.1 or WP_020386178.1.
- ATP [cytosol] + H2O [cytosol] + Phosphatidylethanolamine (ditetradec-7-enoyl, n-C14:1) [cytosol] -> ADP [cytosol] + H+ [cytosol] + Phosphate [cytosol] + Phosphatidylethanolamine (ditetradec-7-enoyl, n-C14:1) [periplasm]. Phosphatidylethanolamine transport via ABC system (n-C14:1, periplasm), encoded by WP_020384784.1 or WP_020386178.1.
- ATP [cytosol] + H2O [cytosol] + Phosphatidylethanolamine (dihexadecanoyl, n-C16:0) [cytosol] -> ADP [cytosol] + H+ [cytosol] + Phosphate [cytosol] + Phosphatidylethanolamine (dihexadecanoyl, n-C16:0) [periplasm]. Phosphatidylethanolamine transport via ABC system (n-C16:0, periplasm), encoded by WP_020384784.1 or WP_020386178.1 or WP_020387198.1.
- ATP [cytosol] + H2O [cytosol] + Phosphatidylethanolamine (dihexadec-9enoyl, n-C16:1) [cytosol] -> ADP [cytosol] + H+ [cytosol] + Phosphate [cytosol] + Phosphatidylethanolamine (dihexadec-9enoyl, n-C16:1) [periplasm]. Phosphatidylethanolamine transport via ABC system (n-C16:1, periplasm), encoded by WP_020384784.1 or WP_020386178.1 or WP_020387198.1.
- ATP [cytosol] + H2O [cytosol] + Phosphatidylethanolamine (dioctadecanoyl, n-C18:0) [cytosol] -> ADP [cytosol] + H+ [cytosol] + Phosphate [cytosol] + Phosphatidylethanolamine (dioctadecanoyl, n-C18:0) [periplasm]. Phosphatidylethanolamine transport via ABC system (n-C18:0, periplasm), encoded by WP_020384784.1 or WP_020386178.1 or WP_020387198.1.
- ATP [cytosol] + H2O [cytosol] + Phosphatidylethanolamine (dioctadec-11-enoyl, n-C18:1) [cytosol] -> ADP [cytosol] + H+ [cytosol] + Phosphate [cytosol] + Phosphatidylethanolamine (dioctadec-11-enoyl, n-C18:1) [periplasm]. Phosphatidylethanolamine transport via ABC system (n-C18:1, periplasm), encoded by WP_020384784.1 or WP_020386178.1 or WP_020387198.1.
- ATP [cytosol] + H2O [cytosol] + Phosphatidylglycerol (didodecanoyl, n-C12:0) [cytosol] -> ADP [cytosol] + H+ [cytosol] + Phosphate [cytosol] + Phosphatidylglycerol (didodecanoyl, n-C12:0) [periplasm]. Phosphatidylglycerol transport via ABC system (n-C12:0, periplasm), encoded by WP_020384784.1 or WP_020386178.1.
- ATP [cytosol] + H2O [cytosol] + Phosphatidylglycerol (ditetradecanoyl, n-C14:0) [cytosol] -> ADP [cytosol] + H+ [cytosol] + Phosphate [cytosol] + Phosphatidylglycerol (ditetradecanoyl, n-C14:0) [periplasm]. Phosphatidylglycerol transport via ABC system (n-C14:0, periplasm), encoded by WP_020384784.1 or WP_020386178.1.
- ATP [cytosol] + H2O [cytosol] + Phosphatidylglycerol (ditetradec-7-enoyl, n-C14:1) [cytosol] -> ADP [cytosol] + H+ [cytosol] + Phosphate [cytosol] + Phosphatidylglycerol (ditetradec-7-enoyl, n-C14:1) [periplasm]. Phosphatidylglycerol transport via ABC system (n-C14:1, periplasm), encoded by WP_020384784.1 or WP_020386178.1.
- ATP [cytosol] + H2O [cytosol] + Phosphatidylglycerol (dihexadecanoyl, n-C16:0) [cytosol] -> ADP [cytosol] + H+ [cytosol] + Phosphate [cytosol] + Phosphatidylglycerol (dihexadecanoyl, n-C16:0) [periplasm]. Phosphatidylglycerol transport via ABC system (n-C16:0, periplasm), encoded by WP_020384784.1 or WP_020386178.1.
- ATP [cytosol] + H2O [cytosol] + Phosphatidylglycerol (dihexadec-9-enoyl, n-C16:1) [cytosol] -> ADP [cytosol] + H+ [cytosol] + Phosphate [cytosol] + Phosphatidylglycerol (dihexadec-9-enoyl, n-C16:1) [periplasm]. Phosphatidylglycerol transport via ABC system (n-C16:1, periplasm), encoded by WP_020384784.1 or WP_020386178.1.
- ATP [cytosol] + H2O [cytosol] + Phosphatidylglycerol (dioctadecanoyl, n-C18:0) [cytosol] -> ADP [cytosol] + H+ [cytosol] + Phosphate [cytosol] + Phosphatidylglycerol (dioctadecanoyl, n-C18:0) [periplasm]. Phosphatidylglycerol transport via ABC system (n-C18:0, periplasm), encoded by WP_020384784.1 or WP_020386178.1.
- ATP [cytosol] + H2O [cytosol] + Phosphatidylglycerol (dioctadec-11-enoyl, n-C18:1) [cytosol] -> ADP [cytosol] + H+ [cytosol] + Phosphate [cytosol] + Phosphatidylglycerol (dioctadec-11-enoyl, n-C18:1) [periplasm]. Phosphatidylglycerol transport via ABC system (n-C18:1, periplasm), encoded by WP_020384784.1 or WP_020386178.1.
- ATP [cytosol] + H2O [cytosol] + Phosphatidylglycerophosphate (dihexadecanoyl, n-C16:0) [cytosol] -> ADP [cytosol] + H+ [cytosol] + Phosphate [cytosol] + Phosphatidylglycerophosphate (dihexadecanoyl, n-C16:0) [periplasm]. Phosphatidylglycerophosphate transport via ABC system (n-C16:0, periplasm), encoded by WP_020384784.1 or WP_020386178.1 or WP_020387198.1.
- ATP [cytosol] + H2O [cytosol] + Phosphatidylglycerophosphate (dihexadec-9-enoyl, n-C16:1) [cytosol] -> ADP [cytosol] + H+ [cytosol] + Phosphate [cytosol] + Phosphatidylglycerophosphate (dihexadec-9-enoyl, n-C16:1) [periplasm]. Phosphatidylglycerophosphate transport via ABC system (n-C16:1, periplasm), encoded by WP_020384784.1 or WP_020386178.1 or WP_020387198.1.
- H2O [cytosol] + Diphosphate [cytosol] -> 2 Phosphate [cytosol] + H+ [periplasm]. Inorganic diphosphatase (one proton translocation) (periplasm) (EC 3.6.1.1), encoded by WP_020392888.1.
- H+ [periplasm] + Propionate (n-C3:0) [periplasm] -> H+ [cytosol] + Propionate (n-C3:0) [cytosol]. H+/Propionate symporter (periplasm), encoded by WP_020389043.1 or WP_026163104.1.
- Sodium [periplasm] + Propionate (n-C3:0) [periplasm] -> Sodium [cytosol] + Propionate (n-C3:0) [cytosol]. Na+/Propionate symporter (periplasm), encoded by WP_020389043.1 or WP_026163104.1.
- ATP [cytosol] + H2O [cytosol] + L-Prolinylglycine [periplasm] -> ADP [cytosol] + H+ [cytosol] + Phosphate [cytosol] + L-Prolinylglycine [cytosol]. L-Prolinylglycine (Pro-Gly) transport via ABC system (periplasm), encoded by (WP_020385614.1 and WP_020386189.1 and WP_020386190.1 and WP_020386191.1 and WP_020389301.1) or (WP_020385614.1 and WP_020386189.1 and WP_020386190.1 and WP_020386191.1 and WP_020389908.1) or (WP_020386189.1 and WP_020386190.1 and WP_020386191.1 and WP_020387625.1 and WP_020389301.1).
- H+ [periplasm] + L-Proline [periplasm] <-> H+ [cytosol] + L-Proline [cytosol]. L-proline reversible transport via proton symport (periplasm), encoded by WP_020387569.1.
- ATP [cytosol] + H2O [cytosol] + Putrescine [periplasm] -> ADP [cytosol] + H+ [cytosol] + Phosphate [cytosol] + Putrescine [cytosol]. Putrescine transport via ABC system (periplasm) (EC 3.6.3.31), encoded by WP_020391581.1 or (WP_020386579.1 and WP_020386580.1 and WP_020386581.1 and WP_020392064.1).
- H+ [periplasm] + Pyruvate [periplasm] <-> H+ [cytosol] + Pyruvate [cytosol]. Pyruvate reversible transport via proton symport (periplasm), encoded by WP_020389043.1 or WP_026163104.1.
- Sodium [periplasm] + Pyruvate [periplasm] -> Sodium [cytosol] + Pyruvate [cytosol]. Pyruvate transport via sodium symport, encoded by WP_020389043.1 or WP_026163104.1.
- ATP [cytosol] + H2O [cytosol] + D-Ribose [periplasm] -> ADP [cytosol] + H+ [cytosol] + Phosphate [cytosol] + D-Ribose [cytosol]. D-ribose transport via ABC system (periplasm) (EC 3.6.3.17), encoded by WP_020385046.1.
- ATP [cytosol] + H2O [cytosol] + Salmochelin-S4 [cytosol] -> ADP [cytosol] + H+ [cytosol] + Phosphate [cytosol] + Salmochelin-S4 [periplasm]. Salmochelin S4 transport via ABC system periplasm, encoded by WP_020387010.1.
- Phosphoenolpyruvate [cytosol] + Salicin [periplasm] -> Pyruvate [cytosol] + Salicin 6-phosphate [cytosol]. Salicin transport via PEPPyr  periplasm, no gene assigned.
- H+ [periplasm] + Shikimate [periplasm] -> H+ [cytosol] + Shikimate [cytosol]. Shikimate transport in via proton symport (periplasm), encoded by WP_020391204.1.
- ATP [cytosol] + H2O [cytosol] + Sulfoacetate [periplasm] -> ADP [cytosol] + H+ [cytosol] + Phosphate [cytosol] + Sulfoacetate [cytosol]. Sulfoacetate transport via ABC system (periplasm), encoded by (WP_020387697.1 and WP_020387699.1 and WP_020388893.1) or (WP_020390603.1 and WP_020390605.1 and WP_051084850.1).
- D-tartrate [periplasm] <-> D-tartrate [cytosol]. D Tartrate facilitated transport periplasm, no gene assigned.
- ATP [cytosol] + H2O [cytosol] + Taurine [periplasm] -> ADP [cytosol] + H+ [cytosol] + Phosphate [cytosol] + Taurine [cytosol]. Taurine transport via ABC system (periplasm) (EC 3.6.3.36), encoded by (WP_020387697.1 and WP_020387699.1 and WP_020388893.1) or (WP_020390603.1 and WP_020390605.1 and WP_051084850.1).
- H+ [periplasm] + Thymidine [periplasm] <-> H+ [cytosol] + Thymidine [cytosol]. Thymidine transport in via proton symport (periplasm), no gene assigned.
- H+ [periplasm] + L-Tyrosine [periplasm] <-> H+ [cytosol] + L-Tyrosine [cytosol]. L-tyrosine reversible transport via proton symport (periplasm), encoded by WP_083933504.1.
- H+ [periplasm] + 4-Hydroxybenzoate [periplasm] <-> 4-Hydroxybenzoate [cytosol] + H+ [cytosol]. UHBZ1t LPAREN pp RPAREN, encoded by WP_020389225.1.
- Urea [periplasm] <-> Urea [cytosol]. Urea transport via facilitate diffusion (periplasm), encoded by WP_020384897.1.
- H+ [periplasm] + Uridine [periplasm] <-> H+ [cytosol] + Uridine [cytosol]. Uridine transport in via proton symport (periplasm), no gene assigned.
- ATP [cytosol] + H2O [cytosol] + L-Valine [periplasm] -> ADP [cytosol] + H+ [cytosol] + Phosphate [cytosol] + L-Valine [cytosol]. L-valine transport via ABC system (periplasm), encoded by (WP_020387330.1 and WP_020388726.1 and WP_020388822.1 and WP_020388825.1 and WP_026163066.1) or (WP_020388726.1 and WP_020388822.1 and WP_020388824.1 and WP_020388825.1 and WP_026163066.1).
- H+ [periplasm] + Xanthosine [periplasm] <-> H+ [cytosol] + Xanthosine [cytosol]. Xanthosine transport via proton symport (periplasm), no gene assigned.
- ATP [cytosol] + H2O [cytosol] + L-Arginine [periplasm] -> ADP [cytosol] + L-Arginine [cytosol] + H+ [cytosol] + Phosphate [cytosol]. L-arginine transport via ABC system (periplasm) (EC 3.6.3.21), encoded by WP_020386834.1 and WP_020386835.1.
- L-Arginine [cytosol] + H+ [periplasm] -> H+ [cytosol] + L-Arginine [periplasm]. L-arginine transport out via proton antiport (cytoplasm to periplasm), encoded by WP_020392138.1.
- H+ [periplasm] + Arsenate [periplasm] <-> Arsenate [cytosol] + H+ [cytosol]. Arsenate reversible transport via symport (periplasm), encoded by WP_020387746.1.
- Arsenate [cytosol] + Sodium [periplasm] -> Sodium [cytosol] + Arsenate [periplasm]. Arsenate transporter via sodium antiport (periplasm), encoded by WP_020385339.1.
- ATP [cytosol] + L-Cysteine [cytosol] + H2O [cytosol] -> ADP [cytosol] + H+ [cytosol] + Phosphate [cytosol] + L-Cysteine [periplasm]. L-cysteine export via ABC system (cytoplasm to periplasm) (EC 3.6.3.21), encoded by WP_020385685.1 and WP_020389393.1.
- ATP [cytosol] + H2O [cytosol] + L-Cysteine [periplasm] -> ADP [cytosol] + L-Cysteine [cytosol] + H+ [cytosol] + Phosphate [cytosol]. L-cysteine uptake via ABC system (periplasm) (EC 3.6.3.21), encoded by WP_020386834.1 and WP_020386835.1 and WP_026162959.1.
- L-Cysteine [cytosol] -> L-Cysteine [periplasm]. L-cysteine export via facilitated transport, encoded by WP_020387025.1.
- H+ [periplasm] + D Arabinose [periplasm] -> H+ [cytosol] + D Arabinose [cytosol]. D-arabinose transport via proton symport (periplasm), no gene assigned.
- H+ [periplasm] + D Arabinose [cytosol] -> H+ [cytosol] + D Arabinose [periplasm]. D-arabinose transport via proton antiport (periplasm), encoded by WP_020385446.1 or WP_020388968.1 or WP_051084665.1.
- ATP [cytosol] + Reduced glutathione [cytosol] + H2O [cytosol] -> ADP [cytosol] + H+ [cytosol] + Phosphate [cytosol] + Reduced glutathione [periplasm]. Glutathione export via ABC system (cytoplasm to periplasm), encoded by WP_020387198.1 or (WP_020385685.1 and WP_020389393.1).
- ATP [cytosol] + H2O [cytosol] + Reduced glutathione [periplasm] -> ADP [cytosol] + Reduced glutathione [cytosol] + H+ [cytosol] + Phosphate [cytosol]. Reduced glutathione via ABC system (periplasm), encoded by (WP_020386188.1 and WP_020386189.1 and WP_020389028.1 and WP_026162453.1) or (WP_020386188.1 and WP_020386189.1 and WP_020390465.1 and WP_020392454.1) or (WP_020386188.1 and WP_020386189.1 and WP_020390465.1 and WP_026162453.1).
- ATP [cytosol] + H2O [cytosol] + L-Lysine [periplasm] -> ADP [cytosol] + H+ [cytosol] + L-Lysine [cytosol] + Phosphate [cytosol]. L-lysine transport via ABC system (periplasm) (EC 3.6.3.21), encoded by WP_020386834.1 and WP_020386835.1.
- L-Lysine [cytosol] + H+ [periplasm] -> H+ [cytosol] + L-Lysine [periplasm]. L-lysine transport out via proton antiport (cytoplasm to periplasm), encoded by WP_020388286.1 or WP_020392138.1.
- H+ [periplasm] + Melibiose [periplasm] -> H+ [cytosol] + Melibiose [cytosol]. Melibiose transport in via symport (periplasm), no gene assigned.
- Melibiose [cytosol] + H+ [periplasm] -> H+ [cytosol] + Melibiose [periplasm]. Melibiose transport in via antiport (periplasm), encoded by WP_020385446.1 or WP_051084665.1.
- ATP [cytosol] + H2O [cytosol] + Spermidine [periplasm] -> ADP [cytosol] + H+ [cytosol] + Phosphate [cytosol] + Spermidine [cytosol]. Spermidine transport via ABC system (periplasm) (EC 3.6.3.31), encoded by WP_020386579.1 and WP_020386580.1 and WP_020386581.1 and WP_020392064.1.
- Spermidine [cytosol] + H+ [periplasm] -> H+ [cytosol] + Spermidine [periplasm]. Spermidine transport out via proton antiport (periplasm), encoded by WP_020391900.1 or (WP_020385560.1 and WP_020391899.1) or (WP_020391899.1 and WP_020391900.1).
- ATP [cytosol] + H2O [cytosol] + L-Threonine [periplasm] -> ADP [cytosol] + H+ [cytosol] + Phosphate [cytosol] + L-Threonine [cytosol]. L-threonine transport via ABC system (periplasm), encoded by (WP_020387330.1 and WP_020388726.1 and WP_020388822.1 and WP_020388825.1 and WP_026163066.1) or (WP_020388726.1 and WP_020388822.1 and WP_020388824.1 and WP_020388825.1 and WP_026163066.1).
- L-Threonine [cytosol] + H+ [periplasm] -> H+ [cytosol] + L-Threonine [periplasm]. L-threonine efflux transport via proton antiport (periplasm), encoded by WP_020387069.1.

Genes: WP_020389043.1, WP_026163104.1, WP_020388588.1, WP_020390231.1, WP_020386796.1, WP_020387025.1, WP_020385614.1, WP_020386189.1, WP_020386190.1, WP_020386191.1, WP_020389301.1, WP_020389908.1, WP_020387625.1, WP_020385446.1, WP_051084665.1, WP_020386834.1, WP_020386835.1, WP_020392138.1, WP_020385339.1, WP_020387746.1, WP_020387697.1, WP_020387699.1, WP_020388893.1, WP_020390603.1, WP_020390605.1, WP_051084850.1, WP_020389225.1, WP_020387569.1, WP_020385685.1, WP_020389393.1, WP_026162959.1, WP_020388968.1, WP_020386247.1, WP_020388388.1, WP_020387010.1, WP_020388038.1, WP_020389054.1, WP_020384963.1, WP_020387143.1, WP_020390472.1, WP_020390767.1, WP_020390471.1, WP_020390799.1, WP_020386985.1, WP_040454998.1, WP_051084624.1, WP_020387021.1, WP_020389125.1, WP_020389127.1, WP_020392897.1, WP_026163112.1, WP_020384897.1, WP_020387198.1, WP_020386188.1, WP_020389028.1, WP_026162453.1, WP_020390465.1, WP_020392454.1, WP_020387330.1, WP_020388726.1, WP_020388822.1, WP_020388825.1, WP_026163066.1, WP_020388824.1, WP_020388479.1, WP_020387331.1, WP_020388286.1, WP_026162499.1, WP_020387069.1, WP_020384784.1, WP_020386178.1, WP_020392888.1, WP_020391581.1, WP_020386579.1, WP_020386580.1, WP_020386581.1, WP_020392064.1, WP_020385046.1, WP_020391204.1, WP_020391900.1, WP_020385560.1, WP_020391899.1, WP_083933504.1

Subsystem: Transport, Inner Membrane